# ABC transporters - Helicobacter typhlonius
KEGG pathway hty02010
Organism: Helicobacter typhlonius (Prokaryotes > Bacteria > Campylobacterota > Helicobacter)
The steps and any description are KEGG's general ones. This genome's genes are matched to them by orthology.
Class: Environmental Information Processing > Membrane transport

The ATP-binding cassette (ABC) transporters form one of the largest known protein families, and are widespread in bacteria, archaea, and eukaryotes. They couple ATP hydrolysis to active transport of a wide variety of substrates such as ions, sugars, lipids, sterols, peptides, proteins, and drugs. The structure of a prokaryotic ABC transporter usually consists of three components; typically two integral membrane proteins each having six transmembrane segments, two peripheral proteins that bind and hydrolyze ATP, and a periplasmic (or lipoprotein) substrate-binding protein. Many of the genes for the three components form operons as in fact observed in many bacterial and archaeal genomes. On the other hand, in a typical eukaryotic ABC transporter, the membrane spanning protein and the ATP-binding protein are fused, forming a multi-domain protein with the membrane-spanning domain (MSD) and the nucleotide-binding domain (NBD).

Interactions and regulation (reference wiring, genes placed by orthology)
- Molybdate is linked to the complex of BN2458_PEG0386 [modC] + BN2458_PEG0387 [modB] + BN2458_PEG0389 [modA] (relation type not given).
- L-Cystine is linked to the complex of BN2458_PEG2046 [tcyB] + BN2458_PEG2043 [tcyA]/BN2458_PEG2044 [tcyA] (relation type not given).
- L-Arginine/L-Lysine/L-Histidine is linked to the complex of BN2458_PEG0968 [artP] + BN2458_PEG0967 [artQ] + BN2458_PEG0966 [artR] (relation type not given).
- S-Methyl-L-cysteine is linked to BN2458_PEG2047 [yxeO] (relation type not given).
- Lipopolysaccharide is linked to the complex of BN2458_PEG0096 [lptB] + BN2458_PEG1653 [lptG] + BN2458_PEG1613 [lptF] (relation type not given).
- D-Methionine is linked to the complex of BN2458_PEG1933 [metN] + BN2458_PEG1934 [metI] + BN2458_PEG1935 [metQ]/BN2458_PEG1936 [metQ] (relation type not given).
- Nickel(2+) is linked to the complex of BN2458_PEG0545 [nikE] + BN2458_PEG0544 [nikC] + BN2458_PEG0543 [nikB] + BN2458_PEG0542 [nikA] (relation type not given).
- Phospholipid is linked to the complex of BN2458_PEG2084 [mlaF] + BN2458_PEG2085 [mlaE] + BN2458_PEG2083 [mlaD] (relation type not given).
- Zinc cation is linked to the complex of BN2458_PEG1146 [znuC] + BN2458_PEG1147 [znuB] + BN2458_PEG1145 [znuA] (relation type not given).

Genes
- BN2458_PEG0389: Molybdenum ABC transporter, periplasmic molybdenum-binding protein ModA (TC 3.A.1.8.1) [K02020]
- BN2458_PEG0387: Molybdenum transport system permease protein ModB (TC 3.A.1.8.1) [K02018]
- BN2458_PEG0386: Molybdenum transport ATP-binding protein ModC (TC 3.A.1.8.1) [K02017; EC 7.3.2.5]
- BN2458_PEG2083: FIG00713045: Hypothetical protein [K02067]
- BN2458_PEG2085: FIG00712380: Hypothetical protein [K02066]
- BN2458_PEG2084: Fe2+ ABC transporter, ATP-binding subunit [K02065]
- BN2458_PEG2043: Amino acid ABC transporter, periplasmic amino acid-binding portion [K02424]
- BN2458_PEG2044: Amino acid ABC transporter, periplasmic amino acid-binding portion [K02424]
- BN2458_PEG2046: Cystine ABC transporter, permease protein [K10009]
- BN2458_PEG2047: Cystine ABC transporter, ATP-binding protein [K16963]
- BN2458_PEG0968: Amino acid ABC transporter, amino acid-binding/permease protein [K23059]
- BN2458_PEG0967: Putative amino acid ABC tansporter permease protein [K17077]
- BN2458_PEG0966: amino acid ABC transporter, ATP-binding protein [K23060; EC 7.4.2.1]
- BN2458_PEG1935: Methionine ABC transporter substrate-binding protein [K02073]
- BN2458_PEG1936: Methionine ABC transporter substrate-binding protein [K02073]
- BN2458_PEG1934: Methionine ABC transporter permease protein [K02072]
- BN2458_PEG1933: Methionine ABC transporter ATP-binding protein [K02071]
- BN2458_PEG0542: Nickel ABC transporter, periplasmic nickel-binding protein NikA (TC 3.A.1.5.3) [K15584]
- BN2458_PEG0543: Nickel transport system permease protein NikB (TC 3.A.1.5.3) [K15585]
- BN2458_PEG0544: Dipeptide transport system permease protein DppC (TC 3.A.1.5.2) [K15586]
- BN2458_PEG0545: ABC transporter, ATP-binding protein [K10824; EC 7.2.2.11]
- BN2458_PEG1516: ABC transporter, periplasmic substrate-binding protein [K13893]
- BN2458_PEG0983: Oligopeptide transport system permease protein OppB (TC 3.A.1.5.1) [K13894]
- BN2458_PEG0984: Oligopeptide transport system permease protein OppC (TC 3.A.1.5.1) [K13895]
- BN2458_PEG0985: Oligopeptide transport system permease protein OppB (TC 3.A.1.5.1) [K13896]
- BN2458_PEG1145: Zinc ABC transporter, periplasmic-binding protein ZnuA [K09815]
- BN2458_PEG1147: Zinc ABC transporter, inner membrane permease protein ZnuB [K09816]
- BN2458_PEG1146: Zinc ABC transporter, ATP-binding protein ZnuC [K09817; EC 7.2.2.20]
- BN2458_PEG1613: INTEGRAL MEMBRANE PROTEIN (Rhomboid family) [K07091]
- BN2458_PEG1653: Permease YjgP/YjgQ [K11720]
- BN2458_PEG0096: Lipopolysaccharide ABC transporter, ATP-binding protein LptB [K06861; EC 7.5.2.5]
- BN2458_PEG0359: Cell division protein FtsX [K09811]
- BN2458_PEG0360: Cell division transporter, ATP-binding protein FtsE (TC 3.A.5.1.1) [K09812]
- BN2458_PEG1908: Lipid A export ATP-binding/permease protein MsbA [K11085; EC 7.5.2.6]
